Phytohormone action > signalling peptides > CRP (cysteine-rich-peptide) category > RALF/RALFL-peptide activity
Calamus simplicifolius, MapMan bin assignment (PLAZA 5.0)

Identifier: 11.10.2.4
Parent bin: Phytohormone action > signalling peptides > CRP (cysteine-rich-peptide) category
Child terms with annotated genes: Phytohormone action > signalling peptides > CRP (cysteine-rich-peptide) category > RALF/RALFL-peptide activity > RALF/RALFL-precursor polypeptide (16); Phytohormone action > signalling peptides > CRP (cysteine-rich-peptide) category > RALF/RALFL-peptide activity > RALF-peptide receptor (CrRLK1L) (22); Phytohormone action > signalling peptides > CRP (cysteine-rich-peptide) category > RALF/RALFL-peptide activity > receptor CrRLK1L chaperone (LLG) (2)

Phytohormone action > signalling peptides > CRP (cysteine-rich-peptide) category > RALF/RALFL-peptide activity > RALF/RALFL-precursor polypeptide (16):
CALSI_Maker00000042, CALSI_Maker00000845, CALSI_Maker00005899, CALSI_Maker00011011, CALSI_Maker00017829, CALSI_Maker00025525, CALSI_Maker00025796, CALSI_Maker00027339, CALSI_Maker00028572, CALSI_Maker00028573, CALSI_Maker00034823, CALSI_Maker00036909, CALSI_Maker00040448, CALSI_Maker00046081, CALSI_Maker00046467, CALSI_Maker00047131

Phytohormone action > signalling peptides > CRP (cysteine-rich-peptide) category > RALF/RALFL-peptide activity > RALF-peptide receptor (CrRLK1L) (22):
CALSI_Maker00001133, CALSI_Maker00002348, CALSI_Maker00003721, CALSI_Maker00004931, CALSI_Maker00005661, CALSI_Maker00005666, CALSI_Maker00005886, CALSI_Maker00007505, CALSI_Maker00014650, CALSI_Maker00018195, CALSI_Maker00019724, CALSI_Maker00022211, CALSI_Maker00022514, CALSI_Maker00023726, CALSI_Maker00024080, CALSI_Maker00035097, CALSI_Maker00035477, CALSI_Maker00035581, CALSI_Maker00036159, CALSI_Maker00040787, CALSI_Maker00049048, CALSI_Maker00049956

Phytohormone action > signalling peptides > CRP (cysteine-rich-peptide) category > RALF/RALFL-peptide activity > receptor CrRLK1L chaperone (LLG) (2):
CALSI_Maker00023242, CALSI_Maker00049355
